One subsystem of Path2Models BMID000000141343, a genome-scale metabolic model of Delftia sp. (strain Cs1-4): 3 reactions and 6 genes.
The model assigns no subsystems; reactions are grouped by the KEGG pathway of their KEGG reaction, so a group may be only a fragment of its pathway. Arrows are two-way because the pipeline did not curate directions.

1. Penicillin amidohydrolase, EC 3.5.1.11
   H2O + penicillin <=> 6-aminopenicillanic acid zwitterion + fatty acid anion  (intracellular)
   Genes: DelCs14_2049
   KEGG R02170

2. Penicillin hydrolase, EC 3.5.2.6
   H2O + penicillin <=> penicilloic acid  (intracellular)
   Genes: DelCs14_2237 or DelCs14_2272 or DelCs14_4323 or DelCs14_5253
   KEGG R06363

3. L-2-aminohexanedioate:L-cysteine:L-valine ligase (AMP-forming, valine-inverting), EC 6.3.2.26
   3 H(+) + 3 diphosphate(3-) + 3 AMP + N-[(5S)-5-ammonio-5-carboxylatopentanoyl]-L-cysteinyl-D-valinate <=> L-valine zwitterion + H2O + L-2-aminoadipate + 3 ATP + L-cysteine zwitterion  (intracellular)
   Genes: MetaCyc_GH2F_2144_MONOMER
   KEGG R04870

Subsystem: Penicillin and cephalosporin biosynthesis